Calvin cycle in Pleomorphomonas carboxyditropha

Class: Carbohydrate biosynthesis. Proteins placed by automatic annotation (unreviewed entries).

Member: fructose-bisphosphate aldolase (EC 4.1.2.13). Genes: CJ014_18650 (A0A2G9WSS0)
  beta-D-fructose 1,6-bisphosphate = D-glyceraldehyde 3-phosphate + dihydroxyacetone phosphate [RHEA:14729]
Other members. Genes: CJ014_21350 (A0A2G9WR89)
